Protoporphyrin-IX biosynthesis in Micrurus fulvius

Class: Porphyrin-containing compound metabolism. Proteins placed by automatic annotation (unreviewed entries).

Sub-pathway: 5-aminolevulinate from glycine
Step 1 of 1: 5-aminolevulinate synthase (EC 2.3.1.37). Genes: U3FXI1
  succinyl-CoA + glycine + H(+) = 5-aminolevulinate + CO2 + CoA [RHEA:12921]

Sub-pathway: coproporphyrinogen-III from 5-aminolevulinate
Step 2 of 4: hydroxymethylbilane synthase (EC 2.5.1.61). Genes: U3FWD1
  4 porphobilinogen + H2O = hydroxymethylbilane + 4 NH4(+) [RHEA:13185]
